brassinolide biosynthesis II

Organism: Solanum lycopersicum
Source: TomatoCyc table of 20230103 (computationally predicted pathway/genome database)

Steps:
1. campesterol <=> campest-4-en-3β-ol (EC 5.3.3.1; RXN-709)
   no enzyme is linked to this step in the database
2. campest-4-en-3β-ol + NAD+ => campest-4-en-3-one + NADH + H+ (EC 1.1.1.357; RXN-710)
   no enzyme is linked to this step in the database
3. H+ + campest-4-en-3-one + NADPH => (5α)-campestan-3-one + NADP+ (EC 1.3.1; RXN-711)
   no enzyme is linked to this step in the database
4. (5α)-campestan-3-one + a reduced two electron carrier => campestanol + an oxidized electron carrier (EC 1.1; RXN-712)
   no enzyme is linked to this step in the database
5. H+ + campestanol + dioxygen + NADPH => 6-deoxocathasterone + H2O + NADP+ (EC 1.14.13; RXN-773)
   enzyme: campestanol hydroxylase, encoded by Solyc02g093540.4, Solyc07g056160.4
6. 6-deoxocathasterone + dioxygen + a reduced two electron carrier => 6-deoxoteasterone + H2O + an oxidized electron carrier (EC 1.14.99; RXN-774)
   enzyme: 6-deoxocathasterone hydroxylase, encoded by Solyc06g051750.3
7. 6-deoxoteasterone + an oxidized electron carrier => 3-dehydro-6-deoxoteasterone + a reduced two electron carrier (EC 1.1; RXN-775)
   no enzyme is linked to this step in the database
8. H+ + campesterol + dioxygen + NADPH => (22α)-hydroxy-campesterol + H2O + NADP+ (EC 1.14.13; RXN-4225)
   enzyme: campesterol,NADPH:oxygen oxidoreductase, encoded by Solyc02g093540.4, Solyc07g056160.4
9. (22α)-hydroxy-campesterol + an oxidized electron carrier => (22α)-hydroxy-campest-4-en-3-one + a reduced two electron carrier (EC 1.1.99; RXN-4226)
   no enzyme is linked to this step in the database
10. H+ + (22α)-hydroxy-campest-4-en-3-one + NADPH => (22S,24R)-22-hydroxy-5α-ergostan-3-one + NADP+ (EC 1.3.1; RXN-4229)
   no enzyme is linked to this step in the database
11. (22S,24R)-22-hydroxy-5α-ergostan-3-one + dioxygen + NADPH + H+ => 3-dehydro-6-deoxoteasterone + NADP+ + H2O (EC 1.14.13.112; RXN-11101)
   enzyme: (22S)-22-hydroxy-5alpha-campestan-3-one C-23 hydroxylase, encoded by Solyc02g084740.4
12. H+ + (22α)-hydroxy-campest-4-en-3-one + NADPH + dioxygen => (22R,23R)-22,23-dihydroxy-campest-4-en-3-one + NADP+ + H2O (EC 1.14.13; RXN-11530)
   enzyme: (22S)-22-hydroxy-campest-4-en-3-one C-23 hydroxylase, encoded by Solyc02g084740.4
   follows step 9
13. (22R,23R)-22,23-dihydroxy-campest-4-en-3-one + a reduced two electron carrier => 3-dehydro-6-deoxoteasterone + an oxidized electron carrier (EC 1.1; RXN-11534)
   no enzyme is linked to this step in the database
14. 3-dehydro-6-deoxoteasterone + a reduced two electron carrier => 6-deoxotyphasterol + an oxidized electron carrier (EC 1.1; RXN-776)
   no enzyme is linked to this step in the database
   follows step 11, 7
15. a reduced two electron carrier + (22S,24R)-22-hydroxy-5α-ergostan-3-one => 3-epi-6-deoxocathasterone + an oxidized electron carrier (EC 1.1.99; RXN-11532)
   no enzyme is linked to this step in the database
   follows step 10
16. H+ + 3-epi-6-deoxocathasterone + NADPH + dioxygen => 6-deoxotyphasterol + NADP+ + H2O (EC 1.14.13; RXN-11531)
   enzyme: 3-epi-6-deoxocathasterone C-23 hydroxylase, encoded by Solyc02g084740.4
17. 6-deoxotyphasterol + dioxygen + a reduced [NADPH-hemoprotein reductase] => 6-deoxocastasterone + H2O + an oxidized [NADPH-hemoprotein reductase] (EC 1.14.14; RXN-777)
   enzyme: 6-deoxotyphasterol C-23 hydroxylase, encoded by Solyc02g084740.4
   follows step 14
18. 6-deoxocastasterone + dioxygen + NADPH + H+ => 6α-hydroxy-castasterone + H2O + NADP+ (EC 1.14.13; RXN-778)
   no enzyme is linked to this step in the database
19. 6α-hydroxy-castasterone + NADP+ => castasterone + NADPH + H+ (EC 1.1.1; RXN-779)
   enzyme: castasterone synthase, encoded by CYP85A3, Solyc02g065750.3, Solyc02g065753.1, Solyc02g089160.3
20. H+ + castasterone + NADPH + dioxygen => brassinolide + NADP+ + H2O (EC 1.14.13; RXN-720)
   enzyme: brassinolide synthase, encoded by CYP85A3, Solyc02g065750.3, Solyc02g065753.1, Solyc02g089160.3

Genes (7): Solyc02g093540, CYP724B2, CYP90A5, Solyc02g084740, CYP85A3, Solyc02g065753, CYP85A1

Identifier: PWY-2582
Synonyms: brassinosteroid biosynthesis - C-22 oxidation branch
Pathway class: Brassinosteroid Biosynthesis
Linked pathways: 6-deoxotyphasterol -> brassinolide biosynthesis I
Evidence in the reference record: experimental
References: PMID 10377996, 12376657, 17138693

Summary (from the reference record of this pathway):
Brassinosteroids are steroidal hormones that regulate the growth and development of plants. Brassinosteroids are C27, C28 and C29 steroids depending on their C-24 alkyl substituents. More than 50 free, naturally occurring brassinosteroids have been identified in plants, of which brassinolide (BL) is the most biologically active C28, and together with its C28 congeners, is distributed widely in the plant kingdom [PMID 15012241]. The biosynthesis pathway of brassinolide was initially elucidated using cultured Catharanthus roseus cells. Extensive metabolic studies suggested parallel-branched brassinolide pathways, namely the early and late C-6 oxidation pathways [PMID 14502988]. It has been proposed that the late C-6 oxidation pathway plays a predominant role in the light, whereas the early C-6 oxidation pathway is dominant in the dark (see brassinosteroid biosynthesis I) [PMID 10982435]. Recent studies suggest that there is a crosstalk between these parallel pathways, implying that they are not totally autonomous. The operation of an early C-22 oxidation branch of the brassinosteroid biosynthetic pathway has also been demonstrated [PMID 12376657]. The existence of this alternative biosynthesis branch has been postulated from the study of the Arabidopsis thaliana sax1 and det2 mutants. This novel bypass pathway is composed of C22-hydroxylated compounds. The sax1 phenotype could be rescued by application of synthetic 22α-hydroxy-campest-4-en-3-one and 22α-hydroxy-5α-campestan-3-one. These compounds have since been detected in planta [PMID 12376657, 11489171]. This C22α-hydroxy pathway seems to be active in the dark as, under those conditions, its compounds can also phenotypically restore dwf4 and det2 [PMID 10377996]. The Arabidopsis DWF4 which encodes a CYP90B1 monooxygenase was subsequently cloned. In vitro kinetic analysis showed that the Km value for campesterol was 9 times lower than that for campestanol, and that the catalytic efficiency (Kcat/Km) for campesterol was 325 times higher than that for campestanol [PMID 16460510]. In Arabidopsis seedlings, the concentration of campesterol was found to be 58 times higher than that of campestanol. Taken together it suggests that campesterol is the major substrate of CYP90B1 and that the C-22 hydroxylation branch is the main route of brassinosteroid biosynthesis in plants (at least in Arabidopsis) [PMID 16460510]. Additional shortcuts by C-23 hydroxylation have also been detected recently [PMID 17138693].
